Lipid metabolism > phytosterol biosynthesis > phytosterol esterification
Populus trichocarpa, MapMan bin assignment (PLAZA 5.0)

Identifier: 5.5.4
Parent bin: Lipid metabolism > phytosterol biosynthesis
Child terms with annotated genes: Lipid metabolism > phytosterol biosynthesis > phytosterol esterification > phospholipid:sterol acyltransferase (1); Lipid metabolism > phytosterol biosynthesis > phytosterol esterification > acyl-CoA:cholesterol acyltransferase (10)

Lipid metabolism > phytosterol biosynthesis > phytosterol esterification > phospholipid:sterol acyltransferase (1):
LOC7464422

Lipid metabolism > phytosterol biosynthesis > phytosterol esterification > acyl-CoA:cholesterol acyltransferase (10):
LOC7455838, LOC7455839, LOC7458495, LOC7463665, LOC7467358, LOC7471477, LOC7479326, LOC7480057, LOC7482313, LOC7482314
